Organism: Homo sapiens
Modification: phosphorylation
Evidence: text mining, prediction, high-throughput screens or automatic expansion of pathway diagrams; not curated as such by hand; the effect may be indirect

Proteins and sites reported downstream:
[this protein]: Ser368 [REACH, RLIMS-P, Sparser; PMID 12697837, 21532342, 21630325, 23587598, 28174541]

Upstream protein: GJA1
Protein name: Gap junction alpha-1 protein